A KEGG organism pathway
Organism: Coraliomargarita akajimensis (Prokaryotes > Bacteria > Verrucomicrobiota > Coraliomargarita)
Genes are placed on KEGG's reference pathway by orthology. The organism may not use every step.

Reaction sequence 1:
Step 1: alpha-D-Glucose => alpha-D-Glucose 6-phosphate. ATP + alpha-D-Glucose <=> ADP + alpha-D-Glucose 6-phosphate (R01786, EC 2.7.1.2). Catalysed by glucokinase: Caka_1721.
Step 2: alpha-D-Glucose 6-phosphate <=> D-Glucose 1-phosphate. D-Glucose 1-phosphate <=> alpha-D-Glucose 6-phosphate (R00959, EC 5.4.2.2). Catalysed by phosphoglucomutase: Caka_1909.
Step 3: D-Glucose 1-phosphate <=> UDP-glucose. UTP + D-Glucose 1-phosphate <=> Diphosphate + UDP-glucose (R00289, EC 2.7.7.64, 2.7.7.9). Catalysed by UTP--glucose-1-phosphate uridylyltransferase: Caka_1815; UDP-sugar pyrophosphorylase: Caka_1908.

Reaction sequence 2:
Step 1: UDP-glucose => UDP-glucuronate. UDP-glucose + H2O + 2 NAD+ <=> UDP-glucuronate + 2 NADH + 2 H+ (R00286, EC 1.1.1.22). Catalysed by UDPglucose 6-dehydrogenase: Caka_1567.
Step 2: UDP-glucuronate <=> UDP-D-galacturonate (R01385, EC 5.1.3.6). Catalysed by UDP-glucuronate 4-epimerase: Caka_1997.

Reaction sequence 3 (genes listed for only part of it):
Step 1: D-Fructose 6-phosphate => D-Glucosamine 6-phosphate. L-Glutamine + D-Fructose 6-phosphate <=> L-Glutamate + D-Glucosamine 6-phosphate (R00768, EC 2.6.1.16). Catalysed by glutamine---fructose-6-phosphate transaminase (isomerizing): Caka_2459.
Step 2: D-Glucosamine 6-phosphate <=> alpha-D-Glucosamine 1-phosphate. alpha-D-Glucosamine 1-phosphate <=> D-Glucosamine 6-phosphate (R02060, EC 5.4.2.10). Catalysed by phosphoglucosamine mutase: Caka_2955.
Step 3: alpha-D-Glucosamine 1-phosphate => N-Acetyl-alpha-D-glucosamine 1-phosphate. Acetyl-CoA + alpha-D-Glucosamine 1-phosphate <=> CoA + N-Acetyl-alpha-D-glucosamine 1-phosphate (R05332, EC 2.3.1.157). Catalysed by glucosamine-1-phosphate N-acetyltransferase: Caka_1053.
Step 4: N-Acetyl-alpha-D-glucosamine 1-phosphate => UDP-N-acetyl-alpha-D-glucosamine. Reaction R00416. No gene is listed for this step.
Step 5: UDP-N-acetyl-alpha-D-glucosamine => UDP-N-acetyl-3-(1-carboxyvinyl)-D-glucosamine. Phosphoenolpyruvate + UDP-N-acetyl-alpha-D-glucosamine <=> UDP-N-acetyl-3-(1-carboxyvinyl)-D-glucosamine + Orthophosphate (R00660, EC 2.5.1.7). Catalysed by UDP-N-acetylglucosamine 1-carboxyvinyltransferase: Caka_1954.
Step 6: UDP-N-acetyl-3-(1-carboxyvinyl)-D-glucosamine => UDP-N-acetylmuramate. Reaction R03191 or R03192. No gene is listed for this step.

Reaction sequence 4 (genes listed for only part of it):
Step 1: D-Fructose 6-phosphate <=> D-Mannose 6-phosphate. D-Mannose 6-phosphate <=> D-Fructose 6-phosphate (R00772, EC 5.3.1.8). Catalysed by mannose-6-phosphate isomerase: Caka_2054.
Step 2: D-Mannose 6-phosphate <=> D-Mannose 1-phosphate. Reaction R01818. No gene is listed for this step.
Step 3: D-Mannose 1-phosphate <=> GDP-mannose. GTP + D-Mannose 1-phosphate <=> Diphosphate + GDP-mannose (R00885, EC 2.7.7.13). Catalysed by mannose-1-phosphate guanylyltransferase: Caka_2492.

Further reactions:
* UDP-glucuronate => UDP-D-xylose. UDP-glucuronate <=> UDP-D-xylose + CO2 (R01384, EC 4.1.1.35). Catalysed by UDP-glucuronate decarboxylase: Caka_1098.
* alpha-D-Galactose => alpha-D-Galactose 1-phosphate. ATP + alpha-D-Galactose <=> ADP + alpha-D-Galactose 1-phosphate (R01092, EC 2.7.1.6). Catalysed by galactokinase: Caka_0701.
* beta-L-Arabinose 1-phosphate <=> UDP-L-arabinose. UTP + beta-L-Arabinose 1-phosphate <=> Diphosphate + UDP-L-arabinose (R03077, EC 2.7.7.64). Catalysed by UDP-sugar pyrophosphorylase: Caka_1908.
* UDP-glucose <=> UDP-alpha-D-galactose (R00291, EC 5.1.3.2). Catalysed by UDP-glucose 4-epimerase: Caka_1849, Caka_2300.
* D-Glucuronate 1-phosphate <=> UDP-glucuronate. UTP + D-Glucuronate 1-phosphate <=> Diphosphate + UDP-glucuronate (R01381, EC 2.7.7.64). Catalysed by UDP-sugar pyrophosphorylase: Caka_1908.
* D-Glucosamine 6-phosphate => D-Fructose 6-phosphate. D-Glucosamine 6-phosphate + H2O <=> D-Fructose 6-phosphate + Ammonia (R00765, EC 3.5.99.6). Catalysed by glucosamine-6-phosphate deaminase: Caka_0541.
* alpha-D-Glucose 6-phosphate <=> beta-D-Fructose 6-phosphate (R02740, EC 5.3.1.9). Catalysed by glucose-6-phosphate isomerase: Caka_2326.
* alpha-D-Glucose 6-phosphate <=> D-Fructose 6-phosphate (R13199, EC 5.3.1.9). Catalysed by glucose-6-phosphate isomerase: Caka_2326.
* D-Glucose 1-phosphate <=> ADP-glucose. ATP + D-Glucose 1-phosphate <=> Diphosphate + ADP-glucose (R00948, EC 2.7.7.27). Catalysed by glucose-1-phosphate adenylyltransferase: Caka_2460.
* D-Glucose 1-phosphate <=> CDP-glucose. CTP + D-Glucose 1-phosphate <=> Diphosphate + CDP-glucose (R00956, EC 2.7.7.33). Catalysed by glucose-1-phosphate cytidylyltransferase: Caka_0400.
* Arabinan => L-Arabinose. Arabinan + H2O <=> Arabinan + L-Arabinose (R01762, EC 3.2.1.55). Catalysed by alpha-L-arabinofuranosidase: Caka_3117.
* alpha-D-Galactose 1-phosphate <=> UDP-alpha-D-galactose. UTP + alpha-D-Galactose 1-phosphate <=> Diphosphate + UDP-alpha-D-galactose (R00502, EC 2.7.7.64). Catalysed by UDP-sugar pyrophosphorylase: Caka_1908.
* alpha-D-Xylose 1-phosphate <=> UDP-D-xylose. UTP + alpha-D-Xylose 1-phosphate <=> Diphosphate + UDP-D-xylose (R01471, EC 2.7.7.64). Catalysed by UDP-sugar pyrophosphorylase: Caka_1908.

Name of this pathway: Amino sugar and nucleotide sugar metabolism - Coraliomargarita akajimensis
KEGG pathway caa00520
Class: Metabolism > Glycan biosynthesis and metabolism

Modules complete in this genome:
* UDP-Glc biosynthesis, Glc => UDP-Glc (M00549)
* UDP-GlcA/GalA biosynthesis, UDP-Glc => UDP-GlcA => UDP-GalA (M00999)
